One subsystem of AGORA2 Aeromonas media ARB13, a genome-scale metabolic model of Aeromonas media ARB13, version 2.01: 24 reactions and 22 genes.

1. trans-4-Hydroxy-L-proline 2-epimerase, EC 5.1.1.8
   trans-4-hydroxy-L-proline ⇌ cis-4-Hydroxy-D-proline  (cytosol)
   Genes: Aeromonas_media_ARB13__.RAST.CDS.3785
   MetaNetX MNXR85052

2. cis-4-Hydroxy-D-proline:oxygen oxidoreductase (deaminating), EC 1.4.3.3
   cis-4-Hydroxy-D-proline + O2 → 1-Pyrroline-4-hydroxy-2-carboxylate + Hydrogen peroxide + H+  (cytosol)
   Genes: Aeromonas_media_ARB13__.RAST.CDS.3786
   MetaNetX MNXR5468

3. 1-Pyrroline-4-hydroxy-2-carboxylate aminohydrolase (decyclizing), EC 3.5.4.22
   1-Pyrroline-4-hydroxy-2-carboxylate + H2O + H+ ⇌ 2,5-Dioxopentanoate + Ammonium  (cytosol)
   Genes: Aeromonas_media_ARB13__.RAST.CDS.3783
   MetaNetX MNXR93752

4. 5-deoxyadenosine nuclosidase
   5-Deoxyadenosine + H2O → 5-deoxyribose + Adenine  (cytosol)

5. acetylglutamate kinase, EC 2.7.2.8
   N-acetyl-L-glutamate(2-) + ATP → N-acetyl-L-gamma-glutamyl phosphate(3-) + ADP  (cytosol)
   Genes: Aeromonas_media_ARB13__.RAST.CDS.116
   MetaNetX MNXR382

6. acetylornithine transaminase, EC 2.6.1.11
   N(2)-acetyl-L-ornithine + 2-Oxoglutarate ⇌ 2-acetamido-5-oxopentanoate + L-glutamate  (cytosol)
   Genes: Aeromonas_media_ARB13__.RAST.CDS.1054
   MetaNetX MNXR30610

7. glutamate 5-kinase, EC 2.7.2.11
   ATP + L-glutamate → ADP + L-Glutamate 5-phosphate  (cytosol)
   Genes: Aeromonas_media_ARB13__.RAST.CDS.1551
   MetaNetX MNXR32778

8. Glutamate-5-semialdehyde dehydrogenase, reversible, EC 1.2.1.41
   L-Glutamate 5-phosphate + H+ + NADPH ⇌ L-Glutamate 5-semialdehyde + NADP+ + phosphate  (cytosol)
   Genes: Aeromonas_media_ARB13__.RAST.CDS.1550
   MetaNetX MNXR2454

9. Arginine deiminase, EC 3.5.3.6
   L-arginine + H2O → L-citrulline + Ammonium  (cytosol)
   Genes: Aeromonas_media_ARB13__.RAST.CDS.265
   MetaNetX MNXR81722

10. arginine decarboxylase, EC 4.1.1.19
   L-arginine + H+ → agmatinium(2+) + CO2  (cytosol)
   Genes: Aeromonas_media_ARB13__.RAST.CDS.1653
   MetaNetX MNXR778

11. Agmantine deiminase, EC 3.5.3.12
   agmatinium(2+) + H2O → N-Carbamoylputrescine + Ammonium  (cytosol)
   Genes: Aeromonas_media_ARB13__.RAST.CDS.16
   MetaNetX MNXR81576

12. Arginine succinyltransferase, EC 2.3.1.109
   L-arginine + Succinyl-CoA → CoA + H+ + N2-Succinyl-L-arginine  (cytosol)
   Genes: Aeromonas_media_ARB13__.RAST.CDS.1055
   MetaNetX MNXR879

13. Succinylarginine dihydrolase, EC 2.6.1.69
   2 H2O + 2 H+ + N2-Succinyl-L-arginine → CO2 + 2 Ammonium + N2-Succinyl-L-ornithine  (cytosol)
   Genes: Aeromonas_media_ARB13__.RAST.CDS.663
   MetaNetX MNXR84149

14. Succinylornithine transaminase, EC 2.6.1.81
   2-Oxoglutarate + N2-Succinyl-L-ornithine → L-glutamate + N2-Succinyl-L-glutamate 5-semialdehyde  (cytosol)
   Genes: Aeromonas_media_ARB13__.RAST.CDS.1054
   MetaNetX MNXR32423

15. Succinylglutamic semialdehyde dehydrogenase, EC 1.2.1.71
   H2O + NAD+ + N2-Succinyl-L-glutamate 5-semialdehyde → 2 H+ + NADH + N2-Succinyl-L-glutamate  (cytosol)
   Genes: Aeromonas_media_ARB13__.RAST.CDS.1056
   MetaNetX MNXR4831

16. Succinylglutamate desuccinylase, EC 3.5.1.96
   H2O + N2-Succinyl-L-glutamate → L-glutamate + Succinate  (cytosol)
   Genes: Aeromonas_media_ARB13__.RAST.CDS.3559
   MetaNetX MNXR32394

17. Carbamate kinase, EC 2.7.2.2
   ATP + CO2 + Ammonium ⇌ ADP + Carbamoyl phosphate + 2 H+  (cytosol)
   Genes: Aeromonas_media_ARB13__.RAST.CDS.264
   MetaNetX MNXR81878

18. L-Erythro-4-Hydroxyglutamate:2-Oxoglutarate Aminotransferase, EC 2.6.1.1
   2-Oxoglutarate + erythro-4-hydroxy-L-glutamate(1-) → 4-hydroxy-2-oxoglutarate(2-) + L-glutamate  (cytosol)
   Genes: Aeromonas_media_ARB13__.RAST.CDS.421 or Aeromonas_media_ARB13__.RAST.CDS.126 or Aeromonas_media_ARB13__.RAST.CDS.3013
   MetaNetX MNXR33771

19. 2-dehydro-3-deoxy-phosphogluconate aldolase, EC 4.1.2.14
   4-hydroxy-2-oxoglutarate(2-) ⇌ glyoxylate + Pyruvate  (cytosol)
   Genes: Aeromonas_media_ARB13__.RAST.CDS.3901 and Aeromonas_media_ARB13__.RAST.CDS.3901
   MetaNetX MNXR1487

20. methylthioadenosine nucleosidase, EC 3.2.2.16
   5-Methylthioadenosine + H2O → 5-Methylthio-D-ribose + Adenine  (cytosol)
   Genes: Aeromonas_media_ARB13__.RAST.CDS.976 and Aeromonas_media_ARB13__.RAST.CDS.976
   MetaNetX MNXR3638

21. L-ProlineNADP+ 5-oxidoreductase, EC 1.5.1.2
   NADP+ + L-proline ⇌ 1-Pyrroline-5-carboxylate + 2 H+ + NADPH  (cytosol)
   Genes: Aeromonas_media_ARB13__.RAST.CDS.596
   MetaNetX MNXR7299

22. L-ProlineNAD+ 5-Oxidoreductase, EC 1.5.1.2, 1.5.99.8
   NAD+ + L-proline → 1-Pyrroline-5-carboxylate + 2 H+ + NADH  (cytosol)
   Genes: Aeromonas_media_ARB13__.RAST.CDS.596
   Rhea 14108; KEGG R01248; MetaNetX MNXR102303

23. Proline Dehydrogenase, EC 1.5.-.-, 1.5.99.8
   FAD + L-proline → 1-Pyrroline-5-carboxylate + FADH2 + H+  (cytosol)
   Genes: Aeromonas_media_ARB13__.RAST.CDS.3523
   KEGG R10507; MetaNetX MNXR103187

24. Proline dehydrogenase (trans-4-Hydroxy-L-proline), EC 1.5.99.8
   trans-4-hydroxy-L-proline + FAD ⇌ L-1-Pyrroline-3-hydroxy-5-carboxylate + FADH2 + H+  (cytosol)
   Genes: Aeromonas_media_ARB13__.RAST.CDS.3523
   MetaNetX MNXR85051

Genes: Aeromonas_media_ARB13__.RAST.CDS.3783, Aeromonas_media_ARB13__.RAST.CDS.3785, Aeromonas_media_ARB13__.RAST.CDS.3786, Aeromonas_media_ARB13__.RAST.CDS.116, Aeromonas_media_ARB13__.RAST.CDS.1054, Aeromonas_media_ARB13__.RAST.CDS.16, Aeromonas_media_ARB13__.RAST.CDS.265, Aeromonas_media_ARB13__.RAST.CDS.1653, Aeromonas_media_ARB13__.RAST.CDS.1055, Aeromonas_media_ARB13__.RAST.CDS.264, Aeromonas_media_ARB13__.RAST.CDS.3901, Aeromonas_media_ARB13__.RAST.CDS.421, Aeromonas_media_ARB13__.RAST.CDS.126, Aeromonas_media_ARB13__.RAST.CDS.3013, Aeromonas_media_ARB13__.RAST.CDS.1550, Aeromonas_media_ARB13__.RAST.CDS.1551, Aeromonas_media_ARB13__.RAST.CDS.976, Aeromonas_media_ARB13__.RAST.CDS.596, Aeromonas_media_ARB13__.RAST.CDS.3523, Aeromonas_media_ARB13__.RAST.CDS.663, Aeromonas_media_ARB13__.RAST.CDS.3559, Aeromonas_media_ARB13__.RAST.CDS.1056

Subsystem: Arginine and proline metabolism